Lipopolysaccharide biosynthesis in Enterovirga rhinocerotis

Class: Bacterial outer membrane biogenesis. Proteins placed by automatic annotation (unreviewed entries).

Member: 3-deoxy-8-phosphooctulonate synthase (EC 2.5.1.55). Genes: kdsA (EV668_2076, A0A4R7CD83)
  D-arabinose 5-phosphate + phosphoenolpyruvate + H2O = 3-deoxy-alpha-D-manno-2-octulosonate-8-phosphate + phosphate [RHEA:14053]
